MapMan bin: Protein homeostasis > proteolysis > metallopeptidase activities
Species: Carica papaya
Database: MapMan bin assignment (PLAZA 5.0)
Identifier: 19.4.5
Parent bin: Protein homeostasis > proteolysis
Child terms with annotated genes: Protein homeostasis > proteolysis > metallopeptidase activities > M3-class metalloprotease (3); Protein homeostasis > proteolysis > metallopeptidase activities > M8-class metalloprotease (Leishmanolysin) (1); Protein homeostasis > proteolysis > metallopeptidase activities > M10-class metalloprotease (Matrixin) (2); Protein homeostasis > proteolysis > metallopeptidase activities > M16 families (3); Protein homeostasis > proteolysis > metallopeptidase activities > M48 families (3); Protein homeostasis > proteolysis > metallopeptidase activities > aminopeptidase activities (21); Protein homeostasis > proteolysis > metallopeptidase activities > carboxypeptidase activities (6); Protein homeostasis > proteolysis > metallopeptidase activities > FtsH endopeptidase activities (7)

Protein homeostasis > proteolysis > metallopeptidase activities > M3-class metalloprotease (3):
Cpa.g.sc129.15, Cpa.g.sc3.294, Cpa.g.sc86.3

Protein homeostasis > proteolysis > metallopeptidase activities > M8-class metalloprotease (Leishmanolysin) (1):
- Cpa.g.sc64.47

Protein homeostasis > proteolysis > metallopeptidase activities > M10-class metalloprotease (Matrixin) (2):
- Cpa.g.sc29.169
- Cpa.g.sc5.334

Protein homeostasis > proteolysis > metallopeptidase activities > M16 families (3):
Cpa.g.sc92.47, Cpa.g.sc2319.2, Cpa.g.sc2.305

Protein homeostasis > proteolysis > metallopeptidase activities > M48 families (3):
- Cpa.g.sc171.18
- Cpa.g.sc184.22
- Cpa.g.sc3.252

Protein homeostasis > proteolysis > metallopeptidase activities > aminopeptidase activities (21):
Cpa.g.c45024, Cpa.g.sc1.217, Cpa.g.sc1.280, Cpa.g.sc104.81, Cpa.g.sc13.149, Cpa.g.sc131.18, Cpa.g.sc131.19, Cpa.g.sc183.8, Cpa.g.sc214.14, Cpa.g.sc3.168, Cpa.g.sc3.169, Cpa.g.sc340.6, Cpa.g.sc340.8, Cpa.g.sc367.3, Cpa.g.sc46.155, Cpa.g.sc55.168, Cpa.g.sc611.1, Cpa.g.sc64.95, Cpa.g.sc7.153, Cpa.g.sc78.54, Cpa.g.sc9.232

Protein homeostasis > proteolysis > metallopeptidase activities > carboxypeptidase activities (6):
Cpa.g.c39329, Cpa.g.sc43.41, Cpa.g.sc26.80, Cpa.g.sc26.198, Cpa.g.sc222.2, Cpa.g.sc53.84

Protein homeostasis > proteolysis > metallopeptidase activities > FtsH endopeptidase activities (7):
- Cpa.g.sc112.54
- Cpa.g.sc130.25
- Cpa.g.sc140.49
- Cpa.g.sc26.216
- Cpa.g.sc3.58
- Cpa.g.sc7.184
- Cpa.g.sc81.117
